Organism: Tarenaya hassleriana
Source: MapMan bin assignment (PLAZA 5.0)

Genes assigned to this bin (8):
THA.LOC104803953 THA.LOC104810904 THA.LOC104814662 THA.LOC104815826 THA.LOC104818938 THA.LOC109116624 THA.LOC109116887 THA.LOC109116902

MapMan bin: External stimuli response > pathogen > defense mechanisms > defensin activities > defensin (PDF3)
Identifier: 26.9.3.2.3
Parent bin: External stimuli response > pathogen > defense mechanisms > defensin activities
